Protein homeostasis > proteolysis > metallopeptidase activities > carboxypeptidase activities
Durio zibethinus, MapMan bin assignment (PLAZA 5.0)

Identifier: 19.4.5.7
Parent bin: Protein homeostasis > proteolysis > metallopeptidase activities
Child terms with annotated genes: Protein homeostasis > proteolysis > metallopeptidase activities > carboxypeptidase activities > M14-class carboxypeptidase (3); Protein homeostasis > proteolysis > metallopeptidase activities > carboxypeptidase activities > M14-class carboxypeptidase (SOL) (2); Protein homeostasis > proteolysis > metallopeptidase activities > carboxypeptidase activities > M28-class carboxypeptidase (8)

Protein homeostasis > proteolysis > metallopeptidase activities > carboxypeptidase activities > M14-class carboxypeptidase (3):
Duzib093G0577, Duzib116G0840, Duzib041G0467

Protein homeostasis > proteolysis > metallopeptidase activities > carboxypeptidase activities > M14-class carboxypeptidase (SOL) (2):
- Duzib093G1718
- Duzib116G0900

Protein homeostasis > proteolysis > metallopeptidase activities > carboxypeptidase activities > M28-class carboxypeptidase (8):
Duzib268G1390 Duzib128G0012 Duzib248G1370 Duzib093G1344 Duzib187G0032 Duzib106G0200 Duzib168G0173 Duzib128G1669
